Organism: Exiguobacterium chiriqhucha RW-2. Proteins placed by automatic annotation (unreviewed entries).

Member: coproporphyrinogen III oxidase (coproporphyrin-forming) (EC 1.3.3.15). Genes: M467_15210 (U1LLZ8), M467_07805 (U1LXY7)
  coproporphyrinogen III + 3 O2 = coproporphyrin III + 3 H2O2 [RHEA:43436]
Member: coproporphyrin ferrochelatase (EC 4.99.1.9). Genes: cpfC (M467_07810, U1LID0)
  Fe-coproporphyrin III + 2 H(+) = coproporphyrin III + Fe(2+) [RHEA:49572]

Pathway: protoheme biosynthesis (porphyrin-containing compound metabolism) in Exiguobacterium chiriqhucha RW-2.
